Membrane bioenergetics in Rhodococcus jostii RHA1
Subsystem of EMBL GEMs Rhodococcus jostii RHA1, a genome-scale metabolic model of Rhodococcus jostii RHA1. It holds 3 reactions and 3 genes.
The model file names no subsystems; reactions are grouped by the subsystem or pathway that their identifiers have in BiGG, VMH, KEGG or MetaCyc, so a group may be only a fragment of its pathway.

reaction | equation | compartment | EC | gene rule | PMID
FMNRy: FMN reductase  NADPH dependent | FMN + H+ + Nicotinamide adenine dinucleotide phosphate - reduced -> Nicotinamide adenine dinucleotide phosphate + Flavin mononucleotide reduced | cytosol | - | WP_016880724.1 | -
NADH4: NADH dehydrogenase  Menaquinone 7  no proton | H+ + Nicotinamide adenine dinucleotide - reduced + Menaquinone 7 -> Nicotinamide adenine dinucleotide + Menaquinol 7 | cytosol | - | WP_011594400.1 or WP_011598828.1 | -
NTR3B: Nitrate reductase | 2 H+ [cytosol] + Nitrate [cytosol] + Menaquinol 7 [cytosol] -> H2O [cytosol] + Nitrite [cytosol] + 2 H+ [extracellular space] + Menaquinone 7 [cytosol] | several | - | - | -

Genes: WP_016880724.1, WP_011594400.1, WP_011598828.1